D-gluconate degradation in Varanus komodoensis

Class: Carbohydrate acid metabolism. Proteins placed by automatic annotation (unreviewed entries).

Member: gluconokinase (EC 2.7.1.12). Genes: ENSVKKG00000008830.1 (A0A8D2JLM0)
  D-gluconate + ATP = 6-phospho-D-gluconate + ADP + H(+) [RHEA:19433]
